Organism: Corallococcus terminator. Proteins placed by automatic annotation (unreviewed entries).

Sub-pathway: 5-phospho-alpha-D-ribose 1-diphosphate from D-ribose 5-phosphate (route I)
Step 1 of 1: ribose-phosphate diphosphokinase (EC 2.7.6.1). Genes: prs (D7V88_26625, A0A3A8IDJ1)
  D-ribose 5-phosphate + ATP = 5-phospho-alpha-D-ribose 1-diphosphate + AMP + H(+) [RHEA:15609]

Pathway: 5-phospho-alpha-D-ribose 1-diphosphate biosynthesis (metabolic intermediate biosynthesis) in Corallococcus terminator.
